Tetrahydrofolate biosynthesis in Halodesulfovibrio marinisediminis DSM 17456

Class: Cofactor biosynthesis. Proteins placed by automatic annotation (unreviewed entries).

Sub-pathway: 7,8-dihydrofolate from 2-amino-4-hydroxy-6-hydroxymethyl-7,8-dihydropteridine diphosphate and 4-aminobenzoate
Step 1 of 2: dihydropteroate synthase (EC 2.5.1.15). Genes: SAMN02745161_0073 (A0A1N6DEP4)
  (7,8-dihydropterin-6-yl)methyl diphosphate + 4-aminobenzoate = 7,8-dihydropteroate + diphosphate [RHEA:19949]
Step 2 of 2: tetrahydrofolate synthase (EC 6.3.2.17); dihydrofolate synthase (EC 6.3.2.12). Genes: SAMN02745161_2024 (A0A1N6H5W6)
  (6S)-5,6,7,8-tetrahydrofolyl-(gamma-L-Glu)(n) + L-glutamate + ATP = (6S)-5,6,7,8-tetrahydrofolyl-(gamma-L-Glu)(n+1) + ADP + phosphate + H(+) [RHEA:10580]
  7,8-dihydropteroate + L-glutamate + ATP = 7,8-dihydrofolate + ADP + phosphate + H(+) [RHEA:23584]
  (6R)-5,10-methylenetetrahydrofolyl-(gamma-L-Glu)(n) + L-glutamate + ATP = (6R)-5,10-methylenetetrahydrofolyl-(gamma-L-Glu)(n+1) + ADP + phosphate + H(+) [RHEA:51912]
  10-formyltetrahydrofolyl-(gamma-L-Glu)(n) + L-glutamate + ATP = 10-formyltetrahydrofolyl-(gamma-L-Glu)(n+1) + ADP + phosphate + H(+) [RHEA:51904]

Not placed at a step:
Other members. Genes: SAMN02745161_0736 (A0A1N6E5Z7)
